One subsystem of EMBL GEMs Streptomyces scabiei 87 22, a genome-scale metabolic model of Streptomyces scabiei 87 22: 16 reactions and 11 genes.
The model file names no subsystems; reactions are grouped by the subsystem or pathway that their identifiers have in BiGG, VMH, KEGG or MetaCyc, so a group may be only a fragment of its pathway.

1. Alpha amylase, EC 3.2.1.1
   Starch → Dextrin  (extracellular space)
   Genes: ACSCB3_RS13105

2. Aldehyde dehydrogenase  propanal  NAD
   H2O + NAD+ + Propanal → 2 H+ + NADH + Propionate (n-C3:0)  (cytosol)
   Genes: WP_013001218.1 or WP_013001695.1

3. Aldehyde dehydrogenase  aminoacetaldehyde  NAD
   H2O + NAD+ + Aminoacetaldehyde → Glycine + H+ + NADH  (cytosol)
   Genes: WP_013001218.1 or WP_013001695.1

4. Aldehyde dehydrogenase  hexanal  NAD, EC 1.2.1.3, 1.2.1.36, 1.2.1.48
   H2O + NAD+ + Hexanal → 2 H+ + Hexanoate (n-C6:0) + NADH  (cytosol)
   Genes: WP_013001218.1 or WP_013001695.1

5. Arabinose reductase, EC 1.1.1.2, 1.1.1.21
   L-Arabinose + H+ + NADPH ⇌ NADP+ + L Arabinitol  (cytosol)
   Genes: ACSCB3_RS36455

6. Beta glucosidase  cellobiose, EC 3.2.1.21, 3.2.1.74
   H2O + Cellobiose → 2 D-Glucose  (extracellular space)
   Genes: WP_006379233.1

7. Beta glucosidase  methyl alpha D glucoside, EC 3.2.1.21
   H2O + Alpha Methyl D glucoside → D-Glucose + Methanol  (extracellular space)
   Genes: WP_006379233.1

8. Beta glucosidase, EC 3.2.1.21
   H2O + Beta Methylglucoside → D-Glucose + Methanol  (extracellular space)
   Genes: WP_006379233.1

9. FORAMD, EC 3.5.1.49
   H2O + Formamide → Formate + Ammonium  (cytosol)
   Genes: WP_013000002.1

10. Glucarate dehydratase, EC 4.2.1.40
   D-Glucarate → H2O + 5 Dehydro 4 deoxy D glucarate  (cytosol)
   Genes: WP_013003749.1

11. 5 dehydro 4 deoxyglucarate aldolase, EC 4.1.2.20
   5 Dehydro 4 deoxy D glucarate → Pyruvate + 2 Hydroxy 3 oxopropanoate  (cytosol)

12. 2 hydroxy 3 oxopropionate reductase  NAD, EC 1.1.1, 1.1.1.60
   (R)-Glycerate + NAD+ ⇌ H+ + NADH + 2 Hydroxy 3 oxopropanoate  (cytosol)

13. Glyoxalate carboligase, EC 4.1.1.47
   2 Glyoxylate + H+ → CO2 + 2 Hydroxy 3 oxopropanoate  (cytosol)
   Genes: ACSCB3_RS36340

14. Alpha N arabinofuranosidase
   3 H2O + Alpha L Arabinan → 3 L-Arabinose  (extracellular space)
   Genes: arfA

15. Methyl cis aconitase
   2-Methylcitrate ⇌ Methylisocitrate  (cytosol)

16. Salicin 6 phosphate glucohydrolase, EC 3.2.1.86
   H2O + Salicin 6-phosphate → D-Glucose 6-phosphate + 2 Hydroxymethyl phenol  (cytosol)
   Genes: WP_013003528.1 or ACSCB3_RS15450

Genes: ACSCB3_RS13105, WP_013001218.1, WP_013001695.1, ACSCB3_RS36455, WP_006379233.1, WP_013000002.1, WP_013003749.1, ACSCB3_RS36340, arfA, WP_013003528.1, ACSCB3_RS15450

Subsystem: Carbohydrates and related molecules